Glycine, serine and threonine metabolism in unclassified Ruminococcaceae (metagenomic species pangenome msp_0565)
Subsystem of Gut microbiome atlas model msp_0565, a genome-scale metabolic model of unclassified Ruminococcaceae (metagenomic species pangenome msp_0565). It holds 12 reactions.
The model file names no subsystems; reactions are grouped by the subsystem or pathway that their identifiers have in BiGG, VMH, KEGG or MetaCyc, so a group may be only a fragment of its pathway.

1. ATP:L-aspartate 4-phosphotransferase, EC 2.7.2.4
   ATP + L-Aspartate + H+ <=> ADP + 4-Phospho-L-aspartate  (cytosol)

2. L-Aspartate-4-semialdehyde:NADP+ oxidoreductase (phosphorylating), EC 1.2.1.11
   NADP + Phosphate + L-Aspartate4-semialdehyde <=> NADPH + 4-Phospho-L-aspartate  (cytosol)

3. Sarcosine:oxygen oxidoreductase (demethylating), EC 1.5.3.1
   H2O + O2 + Sarcosine => H2O2 + Glycine + Formaldehyde  (cytosol)

4. Glycine:2-oxoglutarate aminotransferase, EC 2.6.1.4
   2-Oxoglutarate + Glycine <=> L-Glutamate + Glyoxalate  (cytosol)

5. 3-Phosphoserine:2-oxoglutarate aminotransferase, EC 2.6.1.52
   2-Oxoglutarate + phosphoserine <=> L-Glutamate + 3-Phosphonooxypyruvate  (cytosol)

6. 3-Phospho-D-glycerate:NAD+ 2-oxidoreductase, EC 1.1.1.95
   NADH + H+ + 3-Phosphonooxypyruvate => NAD + 3-Phosphoglycerate  (cytosol)

7. 5,10-Methylenetetrahydrofolate:glycine hydroxymethyltransferase, EC 2.1.2.1
   H2O + Glycine + 5-10-Methylenetetrahydrofolate <=> L-Serine + Tetrahydrofolate  (cytosol)

8. L-Cystathionine Lysteine-lyase (deaminating), EC 4.4.1.1
   H2O + Cystathionine <=> NH3 + L-Cysteine + 2-Oxobutyrate  (cytosol)

9. D-Glycerate:NADP+ 2-oxidoreductase, EC 1.1.1.26, 1.1.1.29, 1.1.1.81
   NADH + H+ + Hydroxypyruvate => NAD + Glycerate  (cytosol)

10. D-Glycerate:NADP+ 2-oxidoreductase, EC 1.1.1.79, 1.1.1.81
   NADPH + H+ + Hydroxypyruvate => NADP + Glycerate  (cytosol)

11. ATP:L-homoserine O-phosphotransferase, EC 2.7.1.39
   ATP + L-Homoserine => ADP + O-Phospho-L-homoserine  (cytosol)

12. O-Phospho-L-homoserine phospho-lyase (adding water), EC 4.2.3.1, 4.2.99.2
   H2O + O-Phospho-L-homoserine => Phosphate + H+ + L-Threonine  (cytosol)